KBase model GCF_000814825.1: D-Alanine metabolism
Organism: Berryella intestinalis
3 reactions and 2 genes.
The model file names no subsystems; reactions are grouped by the subsystem or pathway that their identifiers have in BiGG, VMH, KEGG or MetaCyc, so a group may be only a fragment of its pathway.

reaction | equation | compartment | EC | gene rule | PMID
rxn00283_c0: alanine racemase | L-Alanine <-> D-Alanine | cytosol | 5.1.1.1 | JI75_RS06845 | -
rxn00849_c0: D-Alanine:2-oxoglutarate aminotransferase | 2-Oxoglutarate + D-Alanine <-> Pyruvate + D-Glutamate | cytosol | 2.6.1.21 | JI75_RS00780 | -
rxn00851_c0: D-AlanineD-Alanine ligase (ADP-forming) | ATP + 2 D-Alanine -> ADP + Phosphate + H+ + Ala-Ala | cytosol | 6.3.2.4 | - | -